Purine salvage in Gallionella capsiferriformans ES-2

Genome GCF_000145255.1 (Betaproteobacteria); 3 of 5 orthologous groups present.

- XapA, Purine nucleoside phosphorylase (COG0005; EC 2.4.2.1): GALF_RS03115 (WP_013292600.1, 289 aa), GALF_RS06030 (WP_013293169.1, 251 aa), GALF_RS09630 (WP_013293868.1, 287 aa)
  (1) a purine D-ribonucleoside + phosphate = a purine nucleobase + alpha-D-ribose 1-phosphate. (2) a purine 2'-deoxy-D-ribonucleoside + phosphate = a purine nucleobase + 2-deoxy-alpha-D-ribose 1-phosphate
- Apt, Adenine/guanine phosphoribosyltransferases (COG0503; EC 2.4.2.7): GALF_RS03120 (WP_041938210.1, 175 aa)
  AMP + diphosphate = 5-phospho-alpha-D-ribose 1-diphosphate + adenine
- HptA, Hypoxanthine-guanine phosphoribosyltransferase (COG0634; EC 2.4.2.8): GALF_RS06025 (WP_013293168.1, 188 aa)
  IMP + diphosphate = hypoxanthine + 5-phospho-alpha-D-ribose 1-diphosphate
Not found in this genome: DeoD (COG0813), Hpt1 (COG2236)
